One subsystem of EMBL GEMs Nocardia pseudobrasiliensis NBRC 108224, a genome-scale metabolic model of Nocardia pseudobrasiliensis NBRC 108224: 7 reactions and 5 genes.
The model file names no subsystems; reactions are grouped by the subsystem or pathway that their identifiers have in BiGG, VMH, KEGG or MetaCyc, so a group may be only a fragment of its pathway.

reaction | equation | compartment | EC | gene rule | PMID
Acyl Carrier Protein Synthase | CoA + H2O -> 2 H+ + Pantetheine 4'-phosphate + Adenosine 3',5'-bisphosphate | cytosol | 3.6.1.- | WP_082875871.1 | -
Hydroxymethylpyrimidine kinase (CTP) | 4-Amino-5-hydroxymethyl-2-methylpyrimidine + CTP -> 4-Amino-2-methyl-5-phosphomethylpyrimidine + CDP + H+ | cytosol | - | WP_068006179.1 | -
Hydroxymethylpyrimidine kinase (UTP) | 4-Amino-5-hydroxymethyl-2-methylpyrimidine + UTP -> 4-Amino-2-methyl-5-phosphomethylpyrimidine + H+ + UDP | cytosol | - | WP_068006179.1 | -
Hydroxymethylpyrimidine kinase (GTP) | 4-Amino-5-hydroxymethyl-2-methylpyrimidine + GTP -> 4-Amino-2-methyl-5-phosphomethylpyrimidine + GDP + H+ | cytosol | - | WP_068006179.1 | -
2C-methyl-D-erythritol 2,4 cyclodiphosphate dehydratase | 2-C-methyl-D-erythritol 2,4-cyclodiphosphate + H+ + Ferredoxin (reduced form 4:2) -> 1-hydroxy-2-methyl-2-(E)-butenyl 4-diphosphate + H2O + Ferredoxin (oxidized form 4:2) | cytosol | - | WP_082875903.1 | -
Phosphopantothenate-cysteine ligase | D-4'-Phosphopantothenate + CTP + L-Cysteine -> N-((R)-4-Phosphopantothenoyl)-L-cysteine + CDP + H+ + Phosphate | cytosol | 6.3.2.5 | WP_068000425.1 | -
Protoporphyrinogen oxidase (anaerobic, FAD) | 3 FAD + Protoporphyrinogen IX -> 3 FADH2 + Protoporphyrin | cytosol | - | WP_067993062.1 | -

Subsystem: Vitamins and Cofactor Biosynthesis